AMP biosynthesis via salvage pathway in Ureibacillus terrenus

Class: Purine metabolism. Proteins placed by automatic annotation (unreviewed entries).

Sub-pathway: AMP from ADP
Step 1 of 1: adenylate kinase (EC 2.7.4.3). Genes: adk (FKZ59_06595, A0A540V2M1)
  AMP + ATP = 2 ADP [RHEA:12973]

Sub-pathway: AMP from adenine
Step 1 of 1: adenine phosphoribosyltransferase (EC 2.4.2.7). Genes: apt (FKZ59_11280, A0A540V090)
  AMP + diphosphate = 5-phospho-alpha-D-ribose 1-diphosphate + adenine [RHEA:16609]
